# Bacterial chemotaxis - Dokdonia sp. 4H-3-7-5
KEGG pathway kdi02030
Organism: Dokdonia sp. 4H-3-7-5 (Prokaryotes > Bacteria > Bacteroidota > Dokdonia)
The steps and any description are KEGG's general ones. This genome's genes are matched to them by orthology.
Class: Cellular Processes > Cell motility

[Genes]
Krodi_0362: signal transduction histidine kinase with CheB and CheR activity [K13924; EC 2.1.1.80, 3.1.1.61]
Krodi_0939: OmpA/MotB domain protein [K02557]
Krodi_0842: OmpA/MotB domain protein [K02557]
Krodi_0084: OmpA/MotB domain protein [K02557]
